Organism: Sequoiadendron giganteum
Source: MapMan bin assignment (PLAZA 5.0)

Genes assigned to this bin (91):
SEGI_38903, SEGI_29194, SEGI_30733, SEGI_38454, SEGI_12954, SEGI_40864, SEGI_35473, SEGI_25062, SEGI_35035, SEGI_35914, SEGI_13424, SEGI_33061, SEGI_41001, SEGI_40874, SEGI_01334, SEGI_03225, SEGI_14012, SEGI_18609, SEGI_38838, SEGI_26517, SEGI_14956, SEGI_38401, SEGI_41432, SEGI_27213, SEGI_39213,
SEGI_20327, SEGI_05293, SEGI_04820, SEGI_20399, SEGI_28643, SEGI_17797, SEGI_10496, SEGI_33155, SEGI_30774, SEGI_21784, SEGI_15242, SEGI_09128, SEGI_13577, SEGI_13119, SEGI_24807, SEGI_27283, SEGI_02568, SEGI_10298, SEGI_06486, SEGI_36035, SEGI_36056, SEGI_01319, SEGI_37548, SEGI_28652, SEGI_04070,
SEGI_26416, SEGI_39541, SEGI_03128, SEGI_09616, SEGI_04498, SEGI_41142, SEGI_30176, SEGI_18699, SEGI_39867, SEGI_07495, SEGI_14365, SEGI_30860, SEGI_23425, SEGI_09424, SEGI_03348, SEGI_31964, SEGI_30422, SEGI_27658, SEGI_04355, SEGI_09330, SEGI_23834, SEGI_01248, SEGI_35573, SEGI_25808, SEGI_10936,
SEGI_40553, SEGI_21348, SEGI_22133, SEGI_30838, SEGI_41199, SEGI_11326, SEGI_38601, SEGI_15637, SEGI_40740, SEGI_16692, SEGI_24120, SEGI_16429, SEGI_04276, SEGI_14797, SEGI_21268, SEGI_32516

MapMan bin: Enzyme classification > EC_4 lyases > EC_4.2 carbon-oxygen lyase
Identifier: 50.4.2
Parent bin: Enzyme classification > EC_4 lyases
